Reactions with no subsystem in Nocardia lijiangensis NBRC 108240
Subsystem of EMBL GEMs Nocardia lijiangensis NBRC 108240, a genome-scale metabolic model of Nocardia lijiangensis NBRC 108240. It holds 24 reactions and 17 genes.

1. 4 carboxymuconolactone decarboxylase, EC 4.1.1.44
   4-Carboxymuconolactone → CO2 + H+ + 5-Oxo-4,5-dihydrofuran-2-acetate  (cytosol)
   Genes: WP_067847237.1

2. Cysteine lyase (nadph)
   L-Cysteine + H+ + NADPH → L-Alanine + Hydrogen sulfide + NADP+  (cytosol)
   Genes: WP_067838681.1

3. Biomass reaction
   0.000215957 10-Formyltetrahydrofolate + 0.497466 L-Alanine + 0.000215957 S-Adenosyl-L-methionine + 0.286451 L-Arginine + 0.233442 L-Asparagine + 0.233442 L-Aspartate + 52.4155 ATP + 0.00504062 Calcium + 0.00504062 Chloride + 0.000557809 CoA + 9.68419e-05 Co2+ + 0.129292 CTP + 0.000686609 Cu2+ + 0.0886878 L-Cysteine + 0.0253397 DATP + 0.0261638 DCTP + 0.0261638 DGTP + 0.0253397 DTTP + 0.000215957 FAD + 0.00650293 Fe2+ + 0.00756142 Fe3+ + 0.254849 L-Glutamine + 0.254849 L-Glutamate + 0.59329 Glycine + 0.208303 GTP + 47.0666 H2O + 0.0917461 L-Histidine + 0.281354 L-Isoleucine + 0.189029 Potassium + 0.436303 L-Leucine + 0.332324 L-Lysine + 0.148832 L-Methionine + 0.00840103 Magnesium + 0.000215957 5,10-Methylenetetrahydrofolate + 0.000669178 Mn2+ + 9.68419e-05 Menaquinol 8 + 0.00177318 NAD+ + 0.000432883 NADP+ + 0.179414 L-Phenylalanine + 0.214074 L-Proline + 0.000215957 Pyridoxal 5'-phosphate + 0.000215957 Riboflavin + 0.208977 L-Serine + 0.004201 Sulfate + 0.000215957 5,6,7,8-Tetrahydrofolate + 0.000215957 Thiamine diphosphate + 0.245675 L-Threonine + 0.0550478 L-Tryptophan + 0.133541 L-Tyrosine + 0.0968419 Undecaprenyl-diphospho-N-acetylmuramoyl-(N-acetylglucosamine)-L-ala-D-glu-meso-2,6-diaminopimeloyl-D-ala-D-ala + 0.139553 UTP + 0.409798 L-Valine + 0.000330231 Zinc → 52.2462 ADP + 52.2462 H+ + 52.242 Phosphate + 0.749462 Diphosphate  (cytosol)

4. CYSS2, EC 2.5.1.47
   O-Acetyl-L-serine + Thiosulfate → Acetate + S-Sulfo-L-cysteine  (cytosol)
   Genes: WP_067843541.1

5. ECHH 0
   H2 + 2 Ferredoxin (oxidized) 2[4Fe-4S] ⇌ 2 H+ + 2 Ferredoxin (reduced) 2[4Fe-4S]  (cytosol)

6. 3 hydroxyacyl CoA dehydratase  3 hydroxydodecanoyl CoA
   (S)-3-Hydroxydodecanoyl-CoA ⇌ H2O + Trans Dodec 2 enoyl CoA  (cytosol)
   Genes: WP_067842521.1 or WP_067846160.1

7. NAD(P)H-flavin oxidoreductase, EC 1.5.1.39
   Reduced FMN + NADP+ → FMN + H+ + NADPH  (cytosol)
   Genes: WP_067840562.1

8. 3 hydroxyacyl CoA dehydrogenase  acetoacetyl CoA
   Acetoacetyl-CoA + H+ + NADH ⇌ NAD+ + S 3 Hydroxybutyryl CoA  (cytosol)
   Genes: WP_067834184.1

9. 3 hydroxyacyl CoA dehydratase  3 hydroxybutanoyl CoA
   S 3 Hydroxybutyryl CoA ⇌ Crotonoyl-CoA + H2O  (cytosol)
   Genes: WP_067842521.1 or WP_067846160.1

10. 2-hydroxyhepta-2,4-diene-1,7-dioate isomerase
   2-Hydroxyhepta-2-4-dienedioate ⇌ 2-Oxohept-3-ene-1,7-dioate  (cytosol)

11. HOPNTAL3, EC 4.1.3.39
   4-Hydroxy-2-oxopentanoate → Acetaldehyde + Pyruvate  (cytosol)
   Genes: WP_067840343.1

12. Acetohydroxy acid isomeroreductase, EC 1.1.1.86
   (S)-2-Acetolactate + H+ + NADPH → (R)-2,3-Dihydroxy-3-methylbutanoate + NADP+  (cytosol)
   Genes: WP_067832930.1

13. 3-ketoacyl-CoA thiolase, EC 2.3.1.9
   3-Oxohexanoyl-CoA + CoA → Acetyl-CoA + Butanoyl-CoA  (cytosol)
   Genes: WP_067835337.1 or WP_067844881.1 or WP_067848981.1

14. Hydroxymethylglutaryl CoA synthase (ir), EC 2.3.3.10
   Acetoacetyl-CoA + Acetyl-CoA + H2O → CoA + H+ + Hydroxymethylglutaryl CoA  (cytosol)
   Genes: WP_067837769.1

15. Hydroxymethylglutaryl CoA reductase (ir), EC 1.1.1.34
   2 H+ + 2 NADPH + Hydroxymethylglutaryl CoA → CoA + 2 NADP+ + R Mevalonate  (cytosol)
   Genes: WP_067837933.1

16. 3-ketoacyl-CoA thiolase, EC 2.3.1.9
   3-Oxooctanoyl-CoA + CoA → Acetyl-CoA + Hexanoyl-CoA (n-C6:0CoA)  (cytosol)
   Genes: WP_067835337.1 or WP_067844881.1 or WP_067848981.1

17. 3-ketoacyl-CoA thiolase, EC 2.3.1.9
   3-Oxodecanoyl-CoA + CoA → Acetyl-CoA + Octanoyl-CoA (n-C8:0CoA)  (cytosol)
   Genes: WP_067835337.1 or WP_067844881.1 or WP_067848981.1

18. 3-ketoacyl-CoA thiolase, EC 2.3.1.9
   3-Oxododecanoyl-CoA + CoA → Acetyl-CoA + Decanoyl-CoA (n-C10:0CoA)  (cytosol)
   Genes: WP_067835337.1 or WP_067844881.1 or WP_067848981.1

19. 3-ketoacyl-CoA thiolase, EC 2.3.1.9
   3-Oxotetradecanoyl-CoA + CoA → Acetyl-CoA + Dodecanoyl-CoA (n-C12:0CoA)  (cytosol)
   Genes: WP_067835337.1 or WP_067844881.1 or WP_067848981.1

20. 3-ketoacyl-CoA thiolase, EC 2.3.1.9
   3-Oxohexadecanoyl-CoA + CoA → Acetyl-CoA + Tetradecanoyl-CoA (n-C14:0CoA)  (cytosol)
   Genes: WP_067835337.1 or WP_067844881.1 or WP_067848981.1

21. Nicotinate phosphoribosyltransferase
   Nicotinate D-ribonucleotide + Diphosphate ⇌ H+ + Nicotinate + 5-Phospho-alpha-D-ribose 1-diphosphate  (cytosol)
   Genes: WP_067841429.1

22. Phosphoglucosamine mutase, EC 5.4.2.10
   D-Glucosamine 6-phosphate → D-Glucosamine 1-phosphate  (cytosol)

23. Phosphoglycerate mutase, EC 5.4.2.12
   3-Phospho-D-glycerate ⇌ D-Glycerate 2-phosphate  (cytosol)
   Genes: WP_067840813.1

24. PPGKr, EC 3.1.3.9
   D-Glucose 6-phosphate + H2O → D-Glucose + Phosphate  (cytosol)
   Genes: WP_067846794.1

Genes: WP_067847237.1, WP_067838681.1, WP_067843541.1, WP_067842521.1, WP_067846160.1, WP_067840562.1, WP_067834184.1, WP_067837933.1, WP_067837769.1, WP_067840343.1, WP_067832930.1, WP_067835337.1, WP_067844881.1, WP_067848981.1, WP_067841429.1, WP_067840813.1, WP_067846794.1